Gut microbiome atlas model msp_1031: Terpenoid backbone biosynthesis
Organism: unclassified Sutterella (metagenomic species pangenome msp_1031)
15 reactions.
The model file names no subsystems; reactions are grouped by the subsystem or pathway that their identifiers have in BiGG, VMH, KEGG or MetaCyc, so a group may be only a fragment of its pathway.

- 2 NADP + CoA + Mevalonic acid <=> 2 NADPH + 2 H+ + HMG-CoA in the cytosol. (R)-Mevalonate:NADP+ oxidoreductase (CoA acylating) (EC 1.1.1.34), no gene assigned.
- ATP + 5-phosphomevalonate <=> ADP + 5-diphosphomevalonate in the cytosol. ATP:(R)-5-phosphomevalonate phosphotransferase (EC 2.7.4.2), no gene assigned.
- ATP + 5-diphosphomevalonate => ADP + Phosphate + CO2 + Isopentenyldiphosphate in the cytosol. ATP:(R)-5-diphosphomevalonate carboxy-lyase (dehydrating) (EC 4.1.1.33), no gene assigned.
- Isopentenyldiphosphate <=> DMAPP in the cytosol. Isopentenyl-diphosphate delta3-delta2-isomerase (EC 5.3.3.2), no gene assigned.
- Isopentenyldiphosphate + DMAPP => PPi + Geranyldiphosphate in the cytosol. Dimethylallyl-diphosphate:isopentenyl-diphosphate (EC 2.5.1.1, 2.5.1.10, 2.5.1.29), no gene assigned.
- Isopentenyldiphosphate + Geranyldiphosphate => PPi + Farnesyldiphosphate in the cytosol. Geranyl-diphosphate:isopentenyl-diphosphate geranyltrans-transferase (EC 2.5.1.1, 2.5.1.10, 2.5.1.29), no gene assigned.
- 7 Isopentenyldiphosphate + Farnesyldiphosphate => 7 PPi + all trans Decaprenyl diphosphate in the cytosol. decaprenyl synthase (EC 2.5.1.91), no gene assigned.
- 7 Isopentenyldiphosphate + trans,trans,cis-Geranylgeranyl diphosphate => 7 PPi + Bactoprenyl diphosphate in the cytosol. di-trans,poly-cis-Decaprenyl-diphosphate:isopentenyl-diphosphate (EC 2.5.1.31), no gene assigned.
- CTP + 2-C-methyl-D-erythritol4-phosphate <=> PPi + 4--cytidine5-diphospho-2-C-methyl-D-erythritol in the cytosol. CTP: 2-C-Methyl-D-erythritol 4-phosphate cytidylyltransferase (EC 2.7.7.60), no gene assigned.
- ATP + 4--cytidine5-diphospho-2-C-methyl-D-erythritol <=> ADP + 2-phospho-4--cytidine5-diphospho-2-C-methyl-D-erythritol in the cytosol. ATP: 4-(Cytidine 5'-diphospho)-2-C-methyl-D-erythritol (EC 2.7.1.148), no gene assigned.
- CMP + 2-C-methyl-D-erythritol2-4-cyclodiphosphate => 2-phospho-4--cytidine5-diphospho-2-C-methyl-D-erythritol in the cytosol. 2-Phospho-4-(cytidine 5'-diphospho)-2-C-methyl-D-erythritol (EC 4.6.1.12), no gene assigned.
- NADP + 2-C-methyl-D-erythritol4-phosphate <=> NADPH + H+ + 1-deoxy-D-xylulose5-phosphate in the cytosol. 1-Deoxy-D-xylulose-5-phosphate isomeroreductase (EC 1.1.1.267), no gene assigned.
- 2-C-methyl-D-erythritol2-4-cyclodiphosphate + 2 Reducedferredoxin <=> H2O + 1-Hydroxy-2-methyl-2-butenyl 4-diphosphate + 2 Oxidizedferredoxin in the cytosol. (E)-4-hydroxy-3-methylbut-2-en-1-yl-diphosphate:oxidized ferredoxinoxidoreductase (hydrating) (EC 1.17.7.1), no gene assigned.
- NADPH + H+ + 1-Hydroxy-2-methyl-2-butenyl 4-diphosphate => H2O + NADP + Isopentenyldiphosphate in the cytosol. isopentenyl-diphosphate:NAD(P)+ oxidoreductase (EC 1.17.1.2), no gene assigned.
- NADH + H+ + 1-Hydroxy-2-methyl-2-butenyl 4-diphosphate => H2O + NAD + DMAPP in the cytosol. 1-hydroxy-2-methyl-2-(E)-butenyl 4-diphosphate reductase (dmpp) (EC 1.17.1.2), no gene assigned.